EMBL GEMs Micromonospora inositola DSM 43819: Tyrosine metabolism
Organism: Micromonospora inositola DSM 43819
3 reactions and 3 genes.
The model file names no subsystems; reactions are grouped by the subsystem or pathway that their identifiers have in BiGG, VMH, KEGG or MetaCyc, so a group may be only a fragment of its pathway.

- 5-Carboxymethyl-2-hydroxymuconate -> 5-Carboxy-2-oxohept-3-enedioate in the cytosol. 5 carboxymethyl 2 hydroxymuconate delta isomerase (EC 5.3.3.10), no gene assigned.
- 2-Hydroxyhepta-2-4-dienedioate <-> 2-Oxohept-3-ene-1,7-dioate in the cytosol. 2-hydroxyhepta-2,4-diene-1,7-dioate isomerase, encoded by WP_089010718.1 or WP_089015368.1.
- H2O + 2-Oxohept-3-ene-1,7-dioate -> 2,4-Dihydroxyhept-2-enedioate in the cytosol. 2-oxo-hept-3-ene-1,7-dioate hydratase (EC 4.2.1.-), encoded by WP_089015579.1.